A KEGG organism pathway
Organism: Mycolicibacterium grossiae (Prokaryotes > Bacteria > Actinomycetota > Mycolicibacterium)
The steps and any description are KEGG's general ones. This genome's genes are matched to them by orthology.

Reaction sequence 1
1) Choline => Betaine aldehyde. Choline + Oxygen <=> Betaine aldehyde + Hydrogen peroxide (R01022, EC 1.1.3.17). Catalysed by choline oxidase: FZ046_21730.
2) Betaine aldehyde => Betaine. Betaine aldehyde + NAD+ + H2O <=> Betaine + NADH + 2 H+ (R02565, EC 1.2.1.8). Catalysed by betaine-aldehyde dehydrogenase: FZ046_12200, FZ046_21740. Alternatively: Betaine aldehyde + NADP+ + H2O <=> Betaine + NADPH + 2 H+ (R02566, EC 1.2.1.8). Catalysed by betaine-aldehyde dehydrogenase: FZ046_12200, FZ046_21740. Alternatively: Betaine aldehyde + Oxygen + H2O <=> Betaine + Hydrogen peroxide (R08211, EC 1.1.3.17). Catalysed by choline oxidase: FZ046_21730.

Reaction sequence 2
1) L-Methionine => S-Adenosyl-L-methionine. Orthophosphate + Diphosphate + S-Adenosyl-L-methionine <=> ATP + L-Methionine + H2O (R00177, EC 2.5.1.6). Catalysed by S-adenosylmethionine synthetase: FZ046_18150.
2) S-Adenosyl-L-methionine => S-Adenosyl-L-homocysteine. S-Adenosyl-L-methionine + DNA cytosine <=> S-Adenosyl-L-homocysteine + 5-Methylcytosine in DNA (R04858, EC 2.1.1.37). Catalysed by DNA (cytosine-5)-methyltransferase 1: FZ046_08615, dcm (FZ046_10795), FZ046_10800.
3) S-Adenosyl-L-homocysteine => L-Homocysteine. S-Adenosyl-L-homocysteine + H2O <=> Adenosine + L-Homocysteine (R00192, EC 3.13.2.1). Catalysed by adenosylhomocysteinase: FZ046_13270.
4) L-Serine + L-Homocysteine => L-Cystathionine. L-Serine + L-Homocysteine <=> L-Cystathionine + H2O (R01290, EC 4.2.1.22). Catalysed by cystathionine beta-synthase: FZ046_26555.

Reaction sequence 3 (genes listed for only part of it)
1) Tetrahydrofolate <=> 5,10-Methylenetetrahydrofolate. 5,10-Methylenetetrahydrofolate + Glycine + H2O <=> Tetrahydrofolate + L-Serine (R00945, EC 2.1.2.1). Catalysed by glycine hydroxymethyltransferase: FZ046_26460.
2) 5,10-Methylenetetrahydrofolate <=> 5,10-Methenyltetrahydrofolate. 5,10-Methylenetetrahydrofolate + NADP+ <=> 5,10-Methenyltetrahydrofolate + NADPH (R01220, EC 1.5.1.5). Catalysed by methylenetetrahydrofolate dehydrogenase (NADP+) / methenyltetrahydrofolate cyclohydrolase: FZ046_12110.
3) 5,10-Methenyltetrahydrofolate <=> 10-Formyltetrahydrofolate. 5,10-Methenyltetrahydrofolate + H2O <=> 10-Formyltetrahydrofolate + H+ (R01655, EC 3.5.4.9). Catalysed by methylenetetrahydrofolate dehydrogenase (NADP+) / methenyltetrahydrofolate cyclohydrolase: FZ046_12110.
4) 10-Formyltetrahydrofolate <=> Tetrahydrofolate. Reaction R00943. No gene is listed for this step.

Further reactions
* L-Cystathionine => L-Cysteine. L-Cystathionine + H2O <=> L-Cysteine + Ammonia + 2-Oxobutanoate (R01001, EC 4.4.1.1). Catalysed by cystathionine gamma-lyase: FZ046_15820.
* Tetrahydrofolate + N,N-Dimethylglycine => 5,10-Methylenetetrahydrofolate + Sarcosine. N,N-Dimethylglycine + Tetrahydrofolate + Oxygen <=> Sarcosine + 5,10-Methylenetetrahydrofolate + Hydrogen peroxide (R01564, EC 1.5.3.10). Catalysed by dimethylglycine oxidase: FZ046_07905.
* 5-Methyltetrahydrofolate <=> Tetrahydrofolate. 5-Methyltetrahydrofolate + L-Homocysteine <=> Tetrahydrofolate + L-Methionine (R00946, EC 2.1.1.13). Catalysed by 5-methyltetrahydrofolate--homocysteine methyltransferase: metH (FZ046_21855).
* Tetrahydrofolate <=> 5,10-Methylenetetrahydrofolate. [Protein]-S8-aminomethyldihydrolipoyllysine + Tetrahydrofolate <=> Dihydrolipoylprotein + 5,10-Methylenetetrahydrofolate + Ammonia (R04125, EC 2.1.2.10). Catalysed by glycine cleavage system T protein (aminomethyltransferase): gcvT (FZ046_22330).
* 5,10-Methylenetetrahydrofolate <=> Dihydrofolate. dUMP + 5,10-Methylenetetrahydrofolate <=> Dihydrofolate + dTMP (R02101, EC 2.1.1.45). Catalysed by thymidylate synthase: FZ046_16765.
* Dihydrofolate <=> Tetrahydrofolate. Tetrahydrofolate + NAD+ <=> Dihydrofolate + NADH + H+ (R00936, EC 1.5.1.3). Catalysed by dihydrofolate reductase: FZ046_16770.
* Dihydrofolate <=> Tetrahydrofolate. Tetrahydrofolate + NADP+ <=> Dihydrofolate + NADPH + H+ (R00939, EC 1.5.1.3). Catalysed by dihydrofolate reductase: FZ046_16770.
* 5,10-Methenyltetrahydrofolate => Folinic acid. Folinic acid <=> 5,10-Methenyltetrahydrofolate + H2O (R02300, EC 2.1.2.10). Catalysed by glycine cleavage system T protein (aminomethyltransferase): gcvT.
* Folinic acid => 5,10-Methenyltetrahydrofolate. ATP + Folinic acid + H+ <=> ADP + Orthophosphate + 5,10-Methenyltetrahydrofolate (R02301, EC 6.3.3.2). Catalysed by 5-formyltetrahydrofolate cyclo-ligase: FZ046_00420.
* 5,10-Methenyltetrahydrofolate => Tetrahydrofolate. 5'-Phosphoribosylglycinamide + 5,10-Methenyltetrahydrofolate + H2O <=> 5'-Phosphoribosyl-N-formylglycinamide + Tetrahydrofolate (R04326, EC 2.1.2.2). Catalysed by phosphoribosylglycinamide formyltransferase 1: FZ046_00530.
* 10-Formyltetrahydrofolate <=> Tetrahydrofolate. 10-Formyltetrahydrofolate + 5'-Phosphoribosylglycinamide <=> Tetrahydrofolate + 5'-Phosphoribosyl-N-formylglycinamide (R04325, EC 2.1.2.2). Catalysed by phosphoribosylglycinamide formyltransferase 1: FZ046_00530.
* 10-Formyltetrahydrofolate <=> Tetrahydrofolate. 10-Formyltetrahydrofolate + 1-(5'-Phosphoribosyl)-5-amino-4-imidazolecarboxamide <=> Tetrahydrofolate + 1-(5'-Phosphoribosyl)-5-formamido-4-imidazolecarboxamide (R04560, EC 2.1.2.3). Catalysed by phosphoribosylaminoimidazolecarboxamide formyltransferase / IMP cyclohydrolase: purH (FZ046_00525).
* Folate => Tetrahydrofolate. Tetrahydrofolate + 2 NAD+ <=> Folate + 2 NADH + 2 H+ (R00937, EC 1.5.1.3). Catalysed by dihydrofolate reductase: FZ046_16770.
* Folate => Tetrahydrofolate. Tetrahydrofolate + 2 NADP+ <=> Folate + 2 NADPH + 2 H+ (R00940, EC 1.5.1.3). Catalysed by dihydrofolate reductase: FZ046_16770.
* Folate <=> Dihydrofolate. Dihydrofolate + NAD+ <=> Folate + NADH + H+ (R02235, EC 1.5.1.3). Catalysed by dihydrofolate reductase: FZ046_16770.
* Folate <=> Dihydrofolate. Dihydrofolate + NADP+ <=> Folate + NADPH + H+ (R02236, EC 1.5.1.3). Catalysed by dihydrofolate reductase: FZ046_16770.

Other genes on the map
* lpdA (FZ046_09495): dihydrolipoyl dehydrogenase [K00382; EC 1.8.1.4]
* gcvH (FZ046_19840): glycine cleavage system protein GcvH [K02437]
* gcvP (FZ046_19865): aminomethyl-transferring glycine dehydrogenase [K00281; EC 1.4.4.2]

Compounds on the reference map, across all species
ATP; S-Adenosyl-L-methionine; S-Adenosyl-L-homocysteine; Glycine; L-Serine; L-Methionine; L-Cysteine; Tetrahydrofolate; Choline; 5,10-Methylenetetrahydrofolate; L-Homocysteine; Adenosine; Sarcosine; 10-Formyltetrahydrofolate; dTMP; dUMP; Dihydrofolate; 5-Methyltetrahydrofolate; 5,10-Methenyltetrahydrofolate; Folate; Betaine aldehyde; 5-Formiminotetrahydrofolate; Betaine; N,N-Dimethylglycine; L-Cystathionine; Folinic acid

The pathway described above: One carbon pool by folate - Mycolicibacterium grossiae
KEGG pathway mgro00670
Class: Metabolism > Metabolism of cofactors and vitamins

Modules complete in this genome
* Methionine degradation (M00035)
* Cysteine biosynthesis, homocysteine + serine => cysteine (M00338)
* Betaine biosynthesis, choline => betaine (M00555)
* Glycine cleavage system (M00621)

Related pathways
* Glycine, serine and threonine metabolism; Cysteine and methionine metabolism; Folate biosynthesis
